Glycolysis / Gluconeogenesis - Sphingobacterium paramultivorum
KEGG pathway spay00010
Organism: Sphingobacterium paramultivorum (Prokaryotes > Bacteria > Bacteroidota > Sphingobacterium)
The steps and any description are KEGG's general ones. This genome's genes are matched to them by orthology.
Only part of this genome's gene assignments is listed here.
Class: Metabolism > Carbohydrate metabolism

[Reactions]
Phosphoenolpyruvate => Pyruvate. ATP + Pyruvate <=> ADP + Phosphoenolpyruvate (R00200, EC 2.7.1.40). Catalysed by pyruvate kinase: pyk (HS960_18465).
Enzyme N6-(dihydrolipoyl)lysine <=> Enzyme N6-(lipoyl)lysine. Enzyme N6-(dihydrolipoyl)lysine + NAD+ <=> Enzyme N6-(lipoyl)lysine + NADH + H+ (R07618, EC 1.8.1.4). Catalysed by dihydrolipoyl dehydrogenase: lpdA (HS960_16765), lpdA (HS960_16780), lpdA (HS960_26435).
Acetate => Acetyl-CoA. ATP + Acetate + CoA <=> AMP + Diphosphate + Acetyl-CoA (R00235, EC 6.2.1.1). Catalysed by acetyl-CoA synthetase: acs (HS960_23455).
